# Methane metabolism - Acidithiobacillus ferrooxidans ATCC 53993
KEGG pathway afe00680
Organism: Acidithiobacillus ferrooxidans ATCC 53993 (Prokaryotes > Bacteria > other Pseudomonadota > Acidithiobacillus)
The steps and any description are KEGG's general ones. This genome's genes are matched to them by orthology.
Class: Metabolism > Energy metabolism

Serine biosynthesis, glycerate-3P => serine (module M00020, complete in this genome):
Step 1: 3-Phospho-D-glycerate => 3-Phosphonooxypyruvate. 3-Phospho-D-glycerate + NAD+ <=> 3-Phosphonooxypyruvate + NADH + H+ (R01513, EC 1.1.1.95). Catalysed by D-3-phosphoglycerate dehydrogenase / 2-oxoglutarate reductase: Lferr_1018.
Step 2: 3-Phosphonooxypyruvate => O-Phospho-L-serine. O-Phospho-L-serine + 2-Oxoglutarate <=> 3-Phosphonooxypyruvate + L-Glutamate (R04173, EC 2.6.1.52). Catalysed by phosphoserine aminotransferase: Lferr_1017.
Step 3: O-Phospho-L-serine => L-Serine. O-Phospho-L-serine + H2O <=> L-Serine + Orthophosphate (R00582, EC 3.1.3.3). Catalysed by phosphoserine phosphatase: Lferr_0538.

Formaldehyde assimilation, xylulose monophosphate pathway (module M00344, partly present):
Step 1: Formaldehyde => Glycerone. Reaction R01440. No gene is listed for this step.
Step 2: Glycerone => Glycerone phosphate. Reaction R01011. No gene is listed for this step.
Step 3: Glycerone phosphate <=> D-Fructose 1,6-bisphosphate. D-Fructose 1,6-bisphosphate <=> Glycerone phosphate + D-Glyceraldehyde 3-phosphate (R01068, EC 4.1.2.13). Catalysed by fructose-bisphosphate aldolase, class II: Lferr_1374, Lferr_2849; fructose-bisphosphate aldolase / 6-deoxy-5-ketofructose 1-phosphate synthase: Lferr_1479.
Step 4: D-Fructose 1,6-bisphosphate => D-Fructose 6-phosphate. D-Fructose 1,6-bisphosphate + H2O <=> D-Fructose 6-phosphate + Orthophosphate (R00762, EC 3.1.3.11). Catalysed by fructose-1,6-bisphosphatase II: Lferr_2854; fructose-1,6-bisphosphatase I: Lferr_0368.

Further reactions:
- Glycine => L-Serine. 5,10-Methylenetetrahydrofolate + Glycine + H2O <=> Tetrahydrofolate + L-Serine (R00945, EC 2.1.2.1). Catalysed by glycine hydroxymethyltransferase: Lferr_0471.
- 2-Phospho-D-glycerate <=> Phosphoenolpyruvate. 2-Phospho-D-glycerate <=> Phosphoenolpyruvate + H2O (R00658, EC 4.2.1.11). Catalysed by enolase 1/2/3: Lferr_0975.
- Phosphoenolpyruvate => Oxaloacetate. Orthophosphate + Oxaloacetate <=> H2O + Phosphoenolpyruvate + CO2 (R00345, EC 4.1.1.31). Catalysed by phosphoenolpyruvate carboxylase: Lferr_1558.
- Oxaloacetate => (S)-Malate. (S)-Malate + NAD+ <=> Oxaloacetate + NADH + H+ (R00342, EC 1.1.1.37). Catalysed by malate dehydrogenase: Lferr_2610.
- Acetate <=> Acetyl-CoA. ATP + Acetate + CoA <=> AMP + Diphosphate + Acetyl-CoA (R00235, EC 6.2.1.1). Catalysed by acetyl-CoA synthetase: Lferr_1637.
- (2R)-3-Sulfolactate => 3-Sulfopyruvate. (2R)-3-Sulfolactate + NAD+ <=> 3-Sulfopyruvate + NADH + H+ (R07136, EC 1.1.1.37). Catalysed by malate dehydrogenase: Lferr_2610.
- D-Fructose 6-phosphate => D-Fructose 1,6-bisphosphate. ATP + D-Fructose 6-phosphate <=> ADP + D-Fructose 1,6-bisphosphate (R00756, EC 2.7.1.11). Catalysed by 6-phosphofructokinase 2: Lferr_1482.
- L-Serine => 5,10-Methylenetetrahydromethanopterin. L-Serine + 5,6,7,8-Tetrahydromethanopterin <=> 5,10-Methylenetetrahydromethanopterin + Glycine + H2O (R09099, EC 2.1.2.1). Catalysed by glycine hydroxymethyltransferase: Lferr_0471.
- 2-Phospho-D-glycerate <=> 3-Phospho-D-glycerate (R01518, EC 5.4.2.12). Catalysed by 2,3-bisphosphoglycerate-independent phosphoglycerate mutase: Lferr_0684, Lferr_1492.
- Pyruvate => Phosphoenolpyruvate. ATP + Pyruvate + H2O <=> AMP + Phosphoenolpyruvate + Orthophosphate (R00199, EC 2.7.9.2). Catalysed by pyruvate, water dikinase: Lferr_1493.
- Formaldehyde <=> S-(Hydroxymethyl)glutathione. Glutathione + Formaldehyde <=> S-(Hydroxymethyl)glutathione (R06982, EC 4.4.1.22). Catalysed by S-(hydroxymethyl)glutathione synthase: Lferr_0844.
- S-(Hydroxymethyl)glutathione => S-Formylglutathione. S-(Hydroxymethyl)glutathione + NAD+ <=> S-Formylglutathione + NADH + H+ (R06983, EC 1.1.1.284). Catalysed by S-(hydroxymethyl)glutathione dehydrogenase / alcohol dehydrogenase: Lferr_0845.
- S-Formylglutathione => Formate. S-Formylglutathione + H2O <=> Formate + Glutathione (R00527, EC 3.1.2.12). Catalysed by S-formylglutathione hydrolase: Lferr_0846.

Modules complete in this genome:
- Serine biosynthesis, glycerate-3P => serine (M00020)
